D-galacturonate degradation III in Hypericibacter adhaerens
Subsystem of Hypericibacter-adhaerens (paromita98/RECONSTRUCTION-OF-GENOME-SCALE-METABOLIC-MODEL), a genome-scale metabolic model of Hypericibacter adhaerens. It holds 4 reactions and 1 gene.

1. D-galacturonate:NAD+ 1-oxidoreductase (rxn01456_c0), EC 1.1.1.203, 1.2.1.35
   H2O + NAD + D-Galacturonate <=> 2 H+ + NADH + D-Mucic acid  (cytosol)
   Genes: NZ_CP042582_1_1215663_1216334

2. D-galacturonate:NAD+ 1-oxidoreductase (rxn15291_c0), EC 1.1.1.203, 1.2.1.35
   H2O + NAD + galacturonate <=> 2 H+ + NADH + D-Mucic acid  (cytosol)
   Genes: NZ_CP042582_1_1215663_1216334

3. D-glucuronate:NAD+ 1-oxidoreductase (rxn16284_c0), EC 1.1.1.203, 1.2.1.35
   H2O + NAD + Glucuronate <=> 2 H+ + NADH + Glucarate  (cytosol)
   Genes: NZ_CP042582_1_1215663_1216334

4. D-glucuronate:NAD+ 1-oxidoreductase (rxn16285_c0), EC 1.1.1.203, 1.2.1.35
   H2O + NAD + beta-D-Glucuronic acid <=> 2 H+ + NADH + Glucarate  (cytosol)
   Genes: NZ_CP042582_1_1215663_1216334